Protein modification > phosphorylation > protein tyrosine phosphatase (PTP) superfamily
Lactuca sativa, MapMan bin assignment (PLAZA 5.0)

Identifier: 18.4.24
Parent bin: Protein modification > phosphorylation
Child terms with annotated genes: Protein modification > phosphorylation > protein tyrosine phosphatase (PTP) superfamily > classical PTP phosphatase (1); Protein modification > phosphorylation > protein tyrosine phosphatase (PTP) superfamily > PTP phosphatase (LMW) (1); Protein modification > phosphorylation > protein tyrosine phosphatase (PTP) superfamily > PTP phosphatase (SSU72) (1); Protein modification > phosphorylation > protein tyrosine phosphatase (PTP) superfamily > atypical PTP phosphatase (PFA-DSP) (5)

Protein modification > phosphorylation > protein tyrosine phosphatase (PTP) superfamily > classical PTP phosphatase (1):
- Lsat_1_v5_gn_5_157280

Protein modification > phosphorylation > protein tyrosine phosphatase (PTP) superfamily > PTP phosphatase (LMW) (1):
- Lsat_1_v5_gn_1_62060

Protein modification > phosphorylation > protein tyrosine phosphatase (PTP) superfamily > PTP phosphatase (SSU72) (1):
Lsat_1_v5_gn_2_11960

Protein modification > phosphorylation > protein tyrosine phosphatase (PTP) superfamily > atypical PTP phosphatase (PFA-DSP) (5):
- Lsat_1_v5_gn_9_48960
- Lsat_1_v5_gn_7_14401
- Lsat_1_v5_gn_2_18221
- Lsat_1_v5_gn_7_95141
- Lsat_1_v5_gn_9_106001
